EMBL GEMs Alloactinosynnema iranicum IBRC M 10403: Folate Metabolism
Organism: Alloactinosynnema iranicum IBRC M 10403
14 reactions and 13 genes.
The model file names no subsystems; reactions are grouped by the subsystem or pathway that their identifiers have in BiGG, VMH, KEGG or MetaCyc, so a group may be only a fragment of its pathway.

1. Glycolaldehyde dehydrogenase, EC 1.2.1.21
   Glycolaldehyde + H2O + NAD+ -> Glycolate + 2 H+ + NADH  (cytosol)
   Genes: WP_091447803.1 or WP_091451990.1 or WP_091455617.1

2. 2-amino-4-hydroxy-6-hydroxymethyldihydropteridine diphosphokinase
   ATP + 2 Amino 4 hydroxy 6 hydroxymethyl 7 8 dihydropteridine -> AMP + H+ + 2 Amino 4 hydroxy 6 hydroxymethyl 7 8 dihydropteridine diphosphate  (cytosol)
   Genes: WP_091456663.1

3. Dihydropteroate synthase, EC 2.5.1.15
   4-Aminobenzoate + 2 Amino 4 hydroxy 6 hydroxymethyl 7 8 dihydropteridine diphosphate -> Dihydropteroate + Diphosphate  (cytosol)
   Genes: WP_091450589.1 or WP_091456659.1

4. Aminomethyltransferase, EC 2.1.2.10
   5-Formyltetrahydrofolate + H+ -> H2O + 5,10-Methenyltetrahydrofolate  (cytosol)
   Genes: WP_091448108.1

5. Methenyltetrahydrofolate cyclohydrolase, EC 3.5.4.9
   H2O + 5,10-Methenyltetrahydrofolate <-> 10-Formyltetrahydrofolate + H+  (cytosol)
   Genes: WP_091451764.1

6. Formyltetrahydrofolate deformylase, EC 3.5.1.10
   10-Formyltetrahydrofolate + H2O -> Formate + H+ + 5,6,7,8-Tetrahydrofolate  (cytosol)
   Genes: WP_091450431.1

7. Glycine Cleavage System, EC 2.1.2.10
   Glycine + NAD+ + 5,6,7,8-Tetrahydrofolate -> CO2 + 5,10-Methylenetetrahydrofolate + NADH + Ammonium  (cytosol)
   Genes: WP_091447602.1

8. Methylenetetrahydrofolate dehydrogenase (NADP), EC 1.5.1.5
   5,10-Methylenetetrahydrofolate + NADP+ <-> 5,10-Methenyltetrahydrofolate + NADPH  (cytosol)
   Genes: WP_091451764.1

9. Tetrahydrofolate aminomethyltransferase, EC 2.1.2.10
   H2O + 5,10-Methenyltetrahydrofolate -> 5-Formyltetrahydrofolate + H+  (cytosol)

10. 5 formethyltetrahydrofolate cyclo ligase, EC 6.3.3.2
   5-Formyltetrahydrofolate + ATP -> ADP + 5,10-Methenyltetrahydrofolate + Phosphate  (cytosol)
   Genes: WP_091453055.1

11. Methylenetetrahydrofolate dehydrogenase  NAD, EC 1.5.1.15
   5,10-Methylenetetrahydrofolate + NAD+ -> 5,10-Methenyltetrahydrofolate + NADH  (cytosol)
   Genes: WP_091448196.1 or WP_091451764.1

12. 5,10-methylenetetrahydrofolate reductase (NADH), EC 1.5.1.20
   2 H+ + 5,10-Methylenetetrahydrofolate + NADH -> 5-Methyltetrahydrofolate + NAD+  (cytosol)
   Genes: WP_091449054.1

13. 5,10-methylenetetrahydrofolate reductase (NADH), EC 1.5.1.20
   H+ + 5,10-Methylenetetrahydrofolate + NADH -> 5-Methyltetrahydrofolate + NAD+  (cytosol)
   Genes: WP_091449054.1

14. 5 10 methylenetetrahydrofolatereductase  NADPH, EC 1.5.1.20
   2 H+ + 5,10-Methylenetetrahydrofolate + NADPH -> 5-Methyltetrahydrofolate + NADP+  (cytosol)
   Genes: WP_091449054.1

Genes: WP_091450589.1, WP_091456659.1, WP_091448108.1, WP_091453055.1, WP_091450431.1, WP_091447803.1, WP_091451990.1, WP_091455617.1, WP_091447602.1, WP_091456663.1, WP_091451764.1, WP_091448196.1, WP_091449054.1